Pathway: Pyruvate metabolism - Methanolobus zinderi
KEGG pathway mzi00620
Organism: Methanolobus zinderi (Prokaryotes > Archaea > Methanobacteriota > Methanolobus)
The steps and any description are KEGG's general ones. This genome's genes are matched to them by orthology.
Only part of this genome's gene assignments is listed here.
Class: Metabolism > Carbohydrate metabolism

CAM (Crassulacean acid metabolism), dark (module M00168, complete in this genome)
1. Phosphoenolpyruvate + CO2 => Oxaloacetate. Orthophosphate + Oxaloacetate <=> H2O + Phosphoenolpyruvate + CO2 (R00345, EC 4.1.1.31). Catalysed by phosphoenolpyruvate carboxylase: HWN40_06875.
2. Oxaloacetate <=> (S)-Malate. (S)-Malate + NAD+ <=> Oxaloacetate + NADH + H+ (R00342, EC 1.1.1.37). Catalysed by malate dehydrogenase: mdh (HWN40_11450).

Further reactions
  Pyruvate <=> Acetyl-CoA. 2 Reduced ferredoxin + Acetyl-CoA + CO2 + 2 H+ <=> 2 Oxidized ferredoxin + Pyruvate + CoA (R01196, EC 1.2.7.1, 1.2.7.11). Catalysed by pyruvate ferredoxin oxidoreductase alpha subunit: porA (HWN40_01165); pyruvate ferredoxin oxidoreductase beta subunit: HWN40_01160; pyruvate ferredoxin oxidoreductase delta subunit: HWN40_01170; pyruvate ferredoxin oxidoreductase gamma subunit: HWN40_01175; 2-oxoglutarate/2-oxoacid ferredoxin oxidoreductase subunit alpha: HWN40_08815; 2-oxoglutarate/2-oxoacid ferredoxin oxidoreductase subunit beta: HWN40_08810.
  Pyruvate <=> Phosphoenolpyruvate. ATP + Pyruvate + Orthophosphate <=> AMP + Phosphoenolpyruvate + Diphosphate (R00206, EC 2.7.9.1). Catalysed by pyruvate, orthophosphate dikinase: HWN40_04210.
  Pyruvate <=> Phosphoenolpyruvate. ATP + Pyruvate + H2O <=> AMP + Phosphoenolpyruvate + Orthophosphate (R00199, EC 2.7.9.2). Catalysed by pyruvate, water dikinase: ppsA (HWN40_00145), HWN40_06300.
  Phosphoenolpyruvate => Pyruvate. ATP + Pyruvate <=> ADP + Phosphoenolpyruvate (R00200, EC 2.7.1.40). Catalysed by pyruvate kinase: pyk (HWN40_03255).
  Acetyl phosphate => Acetate. Acetyl phosphate + H2O <=> Acetate + Orthophosphate (R00317, EC 3.6.1.7). Catalysed by acylphosphatase: HWN40_10465.
  Acetate <=> Acetyl-CoA. ATP + Acetate + CoA <=> ADP + Acetyl-CoA + Orthophosphate (R00229, EC 6.2.1.13). Catalysed by acetate---CoA ligase (ADP-forming): HWN40_02675.
  Acetate <=> Acetyl adenylate. ATP + Acetate <=> Diphosphate + Acetyl adenylate (R00316, EC 6.2.1.1). Catalysed by acetyl-CoA synthetase: acs (HWN40_02685), HWN40_07275, acs (HWN40_12850).
  Acetyl adenylate <=> Acetyl-CoA. Acetyl adenylate + CoA <=> AMP + Acetyl-CoA (R00236, EC 6.2.1.1). Catalysed by acetyl-CoA synthetase: acs, HWN40_07275.
  Acetyl-CoA => Acetoacetyl-CoA. 2 Acetyl-CoA <=> CoA + Acetoacetyl-CoA (R00238, EC 2.3.1.9). Catalysed by acetyl-CoA C-acetyltransferase: HWN40_00690.
  Acetyl-CoA => (R)-2-Hydroxybutane-1,2,4-tricarboxylate. Acetyl-CoA + H2O + 2-Oxoglutarate <=> (R)-2-Hydroxybutane-1,2,4-tricarboxylate + CoA (R00271, EC 2.3.3.14). Catalysed by methanogen homocitrate synthase: aksA (HWN40_08205).
  Pyruvate => Oxaloacetate. ATP + Pyruvate + HCO3- <=> ADP + Orthophosphate + Oxaloacetate (R00344, EC 6.4.1.1). Catalysed by pyruvate carboxylase subunit A: HWN40_03905; pyruvate carboxylase subunit B: oadA (HWN40_03910).
  Acetyl-CoA => alpha-Isopropylmalate. alpha-Isopropylmalate + CoA <=> Acetyl-CoA + 3-Methyl-2-oxobutanoic acid + H2O (R01213, EC 2.3.3.13). Catalysed by 2-isopropylmalate synthase: HWN40_01370.
  Phosphoenolpyruvate => Pyruvate. Nucleoside triphosphate + Pyruvate <=> NDP + Phosphoenolpyruvate (R02320, EC 2.7.1.40). Catalysed by pyruvate kinase: pyk.
  (S)-Malate <=> Fumarate. (S)-Malate <=> Fumarate + H2O (R01082, EC 4.2.1.2). Catalysed by fumarate hydratase subunit alpha: HWN40_04465; fumarate hydratase subunit beta: HWN40_04460.
  (S)-Lactate <=> (R)-Lactate (R01450, EC 5.1.2.1). Catalysed by lactate racemase: larA (HWN40_02275).
  Ethanol <=> Acetaldehyde. Ethanol + NADP+ <=> Acetaldehyde + NADPH + H+ (R00746, EC 1.1.1.2). Catalysed by alcohol dehydrogenase (NADP+): HWN40_01110.
  Acetaldehyde <=> Acetate. Acetaldehyde + NAD+ + H2O <=> Acetate + NADH + H+ (R00710, EC 1.2.1.3). Catalysed by aldehyde dehydrogenase (NAD+): HWN40_05365.
  (R)-S-Lactoylglutathione => (R)-Lactate. (R)-S-Lactoylglutathione + H2O <=> Glutathione + (R)-Lactate (R01736, EC 3.1.2.6). Catalysed by hydroxyacylglutathione hydrolase: HWN40_01360, HWN40_06030, HWN40_10965.
  (R)-S-Lactoylglutathione <=> Methylglyoxal. (R)-S-Lactoylglutathione <=> Glutathione + Methylglyoxal (R02530, EC 4.4.1.5). Catalysed by lactoylglutathione lyase: HWN40_01225.

Modules complete in this genome
  CAM (Crassulacean acid metabolism), dark (M00168)
  Pyruvate oxidation, pyruvate => acetyl-CoA (M00307)
